Streptomycin biosynthesis in unclassified Prevotellaceae (metagenomic species pangenome msp_0495)
Subsystem of Gut microbiome atlas model msp_0495, a genome-scale metabolic model of unclassified Prevotellaceae (metagenomic species pangenome msp_0495). It holds 8 reactions.
The model file names no subsystems; reactions are grouped by the subsystem or pathway that their identifiers have in BiGG, VMH, KEGG or MetaCyc, so a group may be only a fragment of its pathway.

1. ATP:D-glucose 6-phosphotransferase (rxn00216), EC 2.7.1.1, 2.7.1.2
   ATP + D-Glucose → ADP + D-glucose-6-phosphate  (cytosol)

2. 1D-myo-inositol-3-phosphate lyase (isomerizing) (rxn05072), EC 5.5.1.4
   D-glucose-6-phosphate ⇌ Inositol 3-phosphate  (cytosol)

3. 1D-myo-Inositol 3-phosphate phosphahydrolase (rxn00883), EC 3.1.3.25
   H2O + Inositol 3-phosphate → Phosphate + H+ + L-Inositol  (cytosol)

4. myo-Inositol:NAD+ 2-oxidoreductase (rxn00879), EC 1.1.1.18
   NADH + H+ + 2-Inosose → NAD + L-Inositol  (cytosol)

5. dTTP:alpha-D-glucose-1-phosphate thymidylyltransferase (rxn01675), EC 2.7.7.24, 2.7.7.33
   Glucose-1-phosphate + TTP ⇌ PPi + dTDPglucose  (cytosol)

6. dTDPglucose 4,6-hydro-lyase (rxn01997), EC 4.2.1.46
   dTDPglucose → H2O + dTDP-4-oxo-6-deoxy-D-glucose  (cytosol)

7. dTDP-4-dehydro-6-deoxy-D-glucose 3,5-epimerase (rxn02000), EC 5.1.3.13
   dTDP-4-oxo-6-deoxy-D-glucose ⇌ dTDP-4-oxo-L-rhamnose  (cytosol)

8. dTDP-6-deoxy-L-mannose:NADP+ 4-oxidoreductase (rxn02003), EC 1.1.1.133
   NADPH + H+ + dTDP-4-oxo-L-rhamnose → NADP + dTDP-rhamnose  (cytosol)